UMP biosynthesis via salvage pathway in Carnobacterium viridans

Class: Pyrimidine metabolism. Proteins placed by automatic annotation (unreviewed entries).

Sub-pathway: UMP from uracil
Step 1 of 1: uracil phosphoribosyltransferase (EC 2.4.2.9). Genes: upp (SAMN04487752_1069, A0A1H0YP08)
  UMP + diphosphate = 5-phospho-alpha-D-ribose 1-diphosphate + uracil [RHEA:13017]

Sub-pathway: UMP from uridine
Step 1 of 1: uridine/cytidine kinase (EC 2.7.1.48). Genes: udk (SAMN04487752_0368, A0A1H0XPU8)
  uridine + ATP = UMP + ADP + H(+) [RHEA:16825]
  cytidine + ATP = CMP + ADP + H(+) [RHEA:24674]
